# Primary immunodeficiency - Mus musculus (house mouse)
KEGG pathway mmu05340
Organism: Mus musculus (house mouse) (Eukaryotes > Animals > Mammals > Rodents)
Class: Human Diseases > Immune disease

Primary immunodeficiencies (PIs) are a heterogeneous group of disorders, which affect cellular and humoral immunity or non-specific host defense mechanisms mediated by complement proteins, and cells such as phagocytes and natural killer (NK) cells. These disorders of the immune system cause increased susceptibility to infection, autoimmune disease, and malignancy. Most of PIs are due to genetic defects that affect cell maturation or function at different levels during hematopoiesis. Disruption of the cellular immunity is observed in patients with defects in T cells or both T and B cells. These cellular immunodeficiencies comprise 20% of all PIs. Disorders of humoral immunity affect B-cell differentiation and antibody production. They account for 70% of all PIs.

Genes
* Orai1 (109305): calcium release-activated calcium channel protein 1 [K16056]
* Ada (11486): adenosine deaminase isoform 1 [K01488; EC 3.5.4.4]
* Aicda (11628): single-stranded DNA cytosine deaminase [K10989; EC 3.5.4.38]
* Aire (11634): autoimmune regulator isoform 1 [K10603]
* Btk (12229): tyrosine-protein kinase BTK [K07370; EC 2.7.10.2]
* Ciita (12265): MHC class II transactivator isoform 4 [K08060; EC 2.7.11.1]
* Cd19 (12478): B-lymphocyte antigen CD19 isoform 1 precursor [K06465]
* Cd3d (12500): T-cell surface glycoprotein CD3 delta chain precursor [K06450]
* Cd3e (12501): T-cell surface glycoprotein CD3 epsilon chain precursor [K06451]
* Cd4 (12504): T-cell surface glycoprotein CD4 precursor [K06454]
* Cd79a (12518): B-cell antigen receptor complex-associated protein alpha chain precursor [K06506]
* Cd8a (12525): T-cell surface glycoprotein CD8 alpha chain isoform 1 precursor [K06458]
* Cd8b1 (12526): T-cell surface glycoprotein CD8 beta chain precursor [K06459]
* Igll1 (16136): immunoglobulin lambda-like polypeptide 1 precursor [K06554]
* Ikbkg (16151): NF-kappa-B essential modulator isoform 1 [K07210]
* Il2rg (16186): cytokine receptor common subunit gamma isoform a precursor [K05070]
* Il7r (16197): interleukin-7 receptor subunit alpha isoform 1 precursor [K05072]
* Jak3 (16453): tyrosine-protein kinase JAK3 [K11218; EC 2.7.10.2]
* Lck (16818): proto-oncogene tyrosine-protein kinase LCK isoform b [K05856; EC 2.7.10.2]
* Blnk (17060): B-cell linker protein isoform 1 [K07371]
* Rfxap (170767): regulatory factor X-associated protein [K08063]
* Ptprc (19264): receptor-type tyrosine-protein phosphatase C isoform 1 precursor [K06478; EC 3.1.3.48]
* Rag1 (19373): V(D)J recombination-activating protein 1 [K10628; EC 2.3.2.27]
* Rag2 (19374): V(D)J recombination-activating protein 2 [K10988]
* Rfxank (19727): DNA-binding protein RFXANK isoform 1 [K08062]
* Tap1 (21354): antigen peptide transporter 1 isoform 1 [K05653; EC 7.4.2.14]
* Tap2 (21355): antigen peptide transporter 2 [K05654; EC 7.4.2.14]
* Cd40 (21939): tumor necrosis factor receptor superfamily member 5 isoform 1 precursor [K03160]
* Cd40lg (21947): CD40 ligand [K03161]
* Ung (22256): uracil-DNA glycosylase isoform a [K03648; EC 3.2.2.27]
* Zap70 (22637): tyrosine-protein kinase ZAP-70 isoform a [K07360; EC 2.7.10.2]
* Dclre1c (227525): protein artemis isoform 1 [K10887; EC 3.1.-.-]
* Rfx5 (53970): DNA-binding protein Rfx5 isoform 1 [K08061]
* Icos (54167): inducible T-cell costimulator precursor [K06713]
* Tnfrsf13b (57916): tumor necrosis factor receptor superfamily member 13B [K05150]
* Tnfrsf13c (72049): tumor necrosis factor receptor superfamily member 13C isoform 1 [K05151]

Related pathways
* Hematopoietic cell lineage; T cell receptor signaling pathway; B cell receptor signaling pathway

References
* Cunningham-Rundles C and Ponda PP. Molecular defects in T- and B-cell primary immunodeficiency diseases. Nat Rev Immunol 5:880-92 (2005) doi:10.1038/nri1713
* Ballow M. Primary immunodeficiency disorders: antibody deficiency. J Allergy Clin Immunol 109:581-91 (2002) doi:10.1067/mai.2002.122466
* Marodi L and Notarangelo LD. Immunological and genetic bases of new primary immunodeficiencies. Nat Rev Immunol 7:851-61 (2007) doi:10.1038/nri2195
* Geha RS et al. Primary immunodeficiency diseases: an update from the International Union of Immunological Societies Primary Immunodeficiency Diseases Classification Committee. J Allergy Clin Immunol 120:776-94 (2007) doi:10.1016/j.jaci.2007.08.053
* Fischer A. Human primary immunodeficiency diseases. Immunity 27:835-45 (2007) doi:10.1016/j.immuni.2007.11.012
* Fischer A. Human primary immunodeficiency diseases: a perspective. Nat Immunol 5:23-30 (2004) doi:10.1038/ni1023
* Buckley RH. Primary immunodeficiency diseases due to defects in lymphocytes. N Engl J Med 343:1313-24 (2000) doi:10.1056/NEJM200011023431806
* Fischer A et al. Severe combined immunodeficiency. A model disease for molecular immunology and therapy. Immunol Rev 203:98-109 (2005) doi:10.1111/j.0105-2896.2005.00223.x
* de Villartay JP et al. The mechanisms of immune diversification and their disorders. Nat Rev Immunol 3:962-72 (2003) doi:10.1038/nri1247
